# Sppl2b
Organism: Rattus norvegicus (translated from human by orthology)
Modification: phosphorylation
Evidence: text mining, prediction, high-throughput screens or automatic expansion of pathway diagrams; not curated as such by hand; the effect may be indirect

Proteins and sites reported downstream:
- Cdk1: Tyr15 [REACH; PMID 33445784]